Organism: Algoriphagus aquaeductus. Proteins placed by automatic annotation (unreviewed entries).

Other members. Genes: CLV31_11118 (A0A326RRI0)

Pathway: UMP biosynthesis via salvage pathway (pyrimidine metabolism) in Algoriphagus aquaeductus.
